Organism: Salvia bowleyana
Source: MapMan bin assignment (PLAZA 5.0)

Genes assigned to this bin (5):
SalBow6G3009, SalBow8G1841, SalBow5G0365, SalBow8G1441, SalBow7G1039

MapMan bin: Protein biosynthesis > ribosome biogenesis > large ribosomal subunit (LSU) > LSU proteome > component RPL28
Identifier: 17.1.2.1.29
Parent bin: Protein biosynthesis > ribosome biogenesis > large ribosomal subunit (LSU) > LSU proteome
